One subsystem of EMBL GEMs Salinicoccus qingdaonensis CGMCC 1 8895, a genome-scale metabolic model of Salinicoccus qingdaonensis CGMCC 1 8895: 9 reactions and 13 genes.
The model file names no subsystems; reactions are grouped by the subsystem or pathway that their identifiers have in BiGG, VMH, KEGG or MetaCyc, so a group may be only a fragment of its pathway.

1. Glycerate kinase, EC 2.7.1.31
   ATP + (R)-Glycerate → D-Glycerate 2-phosphate + ADP + H+  (cytosol)
   Genes: WP_092987567.1

2. Phosphoglycerate dehydrogenase, EC 1.1.1.95
   3-Phospho-D-glycerate + Nicotinamide adenine dinucleotide → 3-Phosphohydroxypyruvate + H+ + Nicotinamide adenine dinucleotide - reduced  (cytosol)
   Genes: WP_092984088.1 or WP_092984507.1 or WP_092986698.1

3. Phosphoserine transaminase, EC 2.6.1.52
   3-Phosphohydroxypyruvate + L-Glutamate → 2-Oxoglutarate + O-Phospho-L-serine  (cytosol)

4. Phosphoserine phosphatase (L-serine), EC 3.1.3.3
   H2O + O-Phospho-L-serine → Phosphate + L-Serine  (cytosol)
   Genes: WP_092984454.1

5. Glycine hydroxymethyltransferase, reversible, EC 2.1.2.1
   L-Serine + 5,6,7,8-Tetrahydrofolate ⇌ Glycine + H2O + 5,10-Methylenetetrahydrofolate  (cytosol)
   Genes: WP_092987090.1

6. Glycine C-acetyltransferase, EC 2.3.1.37
   Acetyl-CoA + Glycine ⇌ L-2-Amino-3-oxobutanoate + Coenzyme A  (cytosol)
   Genes: WP_092985129.1

7. L-serine deaminase, EC 4.3.1.19
   L-Serine → Ammonium + Pyruvate  (cytosol)
   Genes: WP_092983595.1 or (WP_092983672.1 and WP_092983673.1)

8. Sarcosine oxidase, EC 1.5.3.1
   H2O + O2 + Sarcosine → Formaldehyde + Glycine + Hydrogen peroxide  (cytosol)
   Genes: WP_092984318.1 or WP_092986459.1

9. D-serine deaminase, EC 4.3.1.18
   D-Serine → Ammonium + Pyruvate  (cytosol)
   Genes: WP_092987565.1

Genes: WP_092987090.1, WP_092985129.1, WP_092987567.1, WP_092984088.1, WP_092984507.1, WP_092986698.1, WP_092984454.1, WP_092984318.1, WP_092986459.1, WP_092987565.1, WP_092983595.1, WP_092983672.1, WP_092983673.1

Subsystem: Glycine and Serine Metabolism